Organism: Pandoraea aquatica. Proteins placed by automatic annotation (unreviewed entries).

Member: phosphoenolpyruvate carboxykinase (GTP) (EC 4.1.1.32). Genes: pckG (PAQ31011_01315, A0A5E4T9L9)
  oxaloacetate + GTP = phosphoenolpyruvate + GDP + CO2 [RHEA:10388]
Member: pyruvate, water dikinase (EC 2.7.9.2). Genes: PAQ31011_04527 (A0A5E4YGI5)
  pyruvate + ATP + H2O = phosphoenolpyruvate + AMP + phosphate + 2 H(+) [RHEA:11364]
Member: glucose-6-phosphate isomerase (EC 5.3.1.9). Genes: pgi (PAQ31011_00586, A0A5E4S7C3)
  alpha-D-glucose 6-phosphate = beta-D-fructose 6-phosphate [RHEA:11816]
Member: triose-phosphate isomerase (EC 5.3.1.1). Genes: tpiA (PAQ31011_03253, A0A5E4WFG0)
  D-glyceraldehyde 3-phosphate = dihydroxyacetone phosphate [RHEA:18585]

Pathway: gluconeogenesis (carbohydrate biosynthesis) in Pandoraea aquatica.
